# Terpenoid backbone biosynthesis - Companilactobacillus ginsenosidimutans
KEGG pathway lgn00900
Organism: Companilactobacillus ginsenosidimutans (Prokaryotes > Bacteria > Bacilli > Companilactobacillus)
Projected from a reference pathway through KEGG orthologs, so not all of it need apply to this organism.
Class: Metabolism > Metabolism of terpenoids and polyketides

C10-C20 isoprenoid biosynthesis, bacteria (module M00364, complete in this genome)
1) Dimethylallyl diphosphate + Isopentenyl diphosphate => Geranyl diphosphate. Dimethylallyl diphosphate + Isopentenyl diphosphate <=> Diphosphate + Geranyl diphosphate (R01658, EC 2.5.1.1). Catalysed by geranylgeranyl diphosphate synthase, type II: ABM34_03495.
2) Geranyl diphosphate + Isopentenyl diphosphate => trans,trans-Farnesyl diphosphate. Geranyl diphosphate + Isopentenyl diphosphate <=> Diphosphate + trans,trans-Farnesyl diphosphate (R02003, EC 2.5.1.10). Catalysed by geranylgeranyl diphosphate synthase, type II: ABM34_03495.
3) trans,trans-Farnesyl diphosphate + Isopentenyl diphosphate => Geranylgeranyl diphosphate. trans,trans-Farnesyl diphosphate + Isopentenyl diphosphate <=> Diphosphate + Geranylgeranyl diphosphate (R02061, EC 2.5.1.29). Catalysed by geranylgeranyl diphosphate synthase, type II: ABM34_03495.

C5 isoprenoid biosynthesis, mevalonate pathway (module M00095, partly present)
1) Acetyl-CoA <=> Acetoacetyl-CoA. 2 Acetyl-CoA <=> CoA + Acetoacetyl-CoA (R00238, EC 2.3.1.9). Catalysed by acetyl-CoA C-acetyltransferase: ABM34_11670.
2) Acetoacetyl-CoA + Acetyl-CoA => (S)-3-Hydroxy-3-methylglutaryl-CoA. (S)-3-Hydroxy-3-methylglutaryl-CoA + CoA <=> Acetyl-CoA + H2O + Acetoacetyl-CoA (R01978, EC 2.3.3.10). Catalysed by hydroxymethylglutaryl-CoA synthase: ABM34_11680.
3) (S)-3-Hydroxy-3-methylglutaryl-CoA => (R)-Mevalonate. Reaction R02082. No gene is listed for this step.
4) (R)-Mevalonate => (R)-5-Phosphomevalonate. ATP + (R)-Mevalonate <=> ADP + (R)-5-Phosphomevalonate (R02245, EC 2.7.1.36). Catalysed by mevalonate kinase: ABM34_02830.
5) (R)-5-Phosphomevalonate => (R)-5-Diphosphomevalonate. ATP + (R)-5-Phosphomevalonate <=> ADP + (R)-5-Diphosphomevalonate (R03245, EC 2.7.4.2). Catalysed by phosphomevalonate kinase: ABM34_02840.
6) (R)-5-Diphosphomevalonate => Isopentenyl diphosphate. ATP + (R)-5-Diphosphomevalonate <=> ADP + Orthophosphate + Isopentenyl diphosphate + CO2 (R01121, EC 4.1.1.33). Catalysed by diphosphomevalonate decarboxylase: ABM34_02835.
7) Isopentenyl diphosphate <=> Dimethylallyl diphosphate (R01123, EC 5.3.3.2). Catalysed by isopentenyl-diphosphate Delta-isomerase: ABM34_02845.

Further reactions
  (S)-3-Hydroxy-3-methylglutaryl-CoA <=> (R)-Mevalonate. (R)-Mevalonate + CoA + 2 NAD+ <=> (S)-3-Hydroxy-3-methylglutaryl-CoA + 2 NADH + 2 H+ (R02081, EC 1.1.1.88). Catalysed by hydroxymethylglutaryl-CoA reductase: ABM34_11675.
  trans,trans-Farnesyl diphosphate => di-trans,poly-cis-Undecaprenyl diphosphate. trans,trans-Farnesyl diphosphate + 8 Isopentenyl diphosphate <=> di-trans,poly-cis-Undecaprenyl diphosphate + 8 Diphosphate (R06447, EC 2.5.1.31). Catalysed by undecaprenyl diphosphate synthase: ABM34_03245.

Modules complete in this genome
  C10-C20 isoprenoid biosynthesis, bacteria (M00364)
